Organism: Oryza brachyantha
Source: MapMan bin assignment (PLAZA 5.0)

Subgroup 1 (2):
LOC102712697, OB02G11660

Subgroup 2 (2):
- LOC102708388 (cyclin-dependent kinase B1-1)
- LOC102711909 (cyclin-dependent kinase B2-1)

Subgroup 3 (3):
LOC102702679, LOC102715663, OB01G53630

Subgroup 4 (1):
- OB05G23190

Subgroup 5 (1):
LOC102703065

Subgroup 6 (1):
LOC102707410

Subgroup 7 (2):
LOC102707112, LOC102701242

Subgroup 8 (10):
LOC102700356 LOC102703827 LOC102704744 LOC102708394 LOC102711656 OB02G21960 OB02G28320 OB07G30980 OB08G11020 OB11G16320

MapMan bin: Protein modification > phosphorylation > CMGC protein kinase superfamily > CDK protein kinase families
Identifier: 18.4.3.1
Parent bin: Protein modification > phosphorylation > CMGC protein kinase superfamily
Child terms with annotated genes: Protein modification > phosphorylation > CMGC protein kinase superfamily > CDK protein kinase families > protein kinase (CDKA) (2); Protein modification > phosphorylation > CMGC protein kinase superfamily > CDK protein kinase families > protein kinase (CDKB) (2); Protein modification > phosphorylation > CMGC protein kinase superfamily > CDK protein kinase families > protein kinase (CDKC) (3); Protein modification > phosphorylation > CMGC protein kinase superfamily > CDK protein kinase families > protein kinase (CDKD/CDK7) (1); Protein modification > phosphorylation > CMGC protein kinase superfamily > CDK protein kinase families > protein kinase (CDKE/CDK8) (1); Protein modification > phosphorylation > CMGC protein kinase superfamily > CDK protein kinase families > protein kinase (CDKF/CDK20) (1); Protein modification > phosphorylation > CMGC protein kinase superfamily > CDK protein kinase families > protein kinase (CDKG) (2); Protein modification > phosphorylation > CMGC protein kinase superfamily > CDK protein kinase families > protein kinase (CDK9) (10)
